MapMan bin: Protein translocation > peroxisome > importomer translocation system > cargo-receptor docking complex > component Pex13
Species: Oryza brachyantha
Database: MapMan bin assignment (PLAZA 5.0)
Identifier: 23.4.1.2.1
Parent bin: Protein translocation > peroxisome > importomer translocation system > cargo-receptor docking complex

Genes assigned to this bin (2):
- LOC102701710 (peroxisomal membrane protein 13)
- OB07G12520
